A KEGG organism pathway
Organism: Panthera pardus (leopard) (Eukaryotes > Animals > Mammals > Carnivora)
Genes are placed on KEGG's reference pathway by orthology. The organism may not use every step.

## Interactions and regulation (reference wiring, genes placed by orthology)
Key: -> activation, -| inhibition, => induced expression, =| repressed expression, --- binding, -+- dissociation, ..> indirect effect, -/- lost interaction, ... state change.
2-5A -> OAS1/OAS3; RNASEL
RIGI -> MAVS
MAVS -> CHUK group (CHUK, IKBKB, IKBKG, 109261721 [IKBKG]) (indirect effect)
MAVS --- TRAF3
TRAF3 -> the complex of TBK1 + IKBKE (indirect effect)
the complex of TBK1 + IKBKE -> IRF3/IRF7 (phosphorylation)
IRF3/IRF7 => IFNB1 group (IFNB1, 109247112 [IFNA], 109247120 [IFNA], 109247123 [IFNA], 109261306 [IFNA], 109261307 [IFNA]); IFNG; TNF; CXCL10
CHUK group phosphorylates NFKBIA
NFKB1/RELA -+- NFKBIA
NFKB1/RELA => TNF; CXCL10
EIF2AK2 -> EIF2S1
EIF2AK2 -> CHUK group (phosphorylation)
TLR3 -> TICAM1
TICAM1 -> TRAF3; the complex of TRAF6 + RIPK1
IFNB1 group -> the complex of IFNAR1 + IFNAR2
the complex of IFNAR1 + IFNAR2 --- JAK1/TYK2
JAK1/TYK2 -> STAT1/STAT2 (phosphorylation)
STAT1/STAT2 --- IRF9
IRF9 => OAS1/OAS3; EIF2AK2; IRF7; 109249666 [MX]/109249807 [MX]; RSAD2
SOCS3 -| STAT1/STAT2
EGF -> EGFR
EGFR --- GRB2
GRB2 --- SOS1/SOS2
SOS1/SOS2 -> HRAS/KRAS/NRAS
HRAS/KRAS/NRAS -> BRAF/RAF1/ARAF
BRAF/RAF1/ARAF -> MAP2K1/MAP2K2
MAP2K1/MAP2K2 -> MAPK1/MAPK3 (phosphorylation)
PIK3R2 group (PIK3R2, PIK3R3, PIK3R1, PIK3CB, PIK3CD, PIK3CA) -> Phosphatidylinositol-3,4,5-trisphosphate
Phosphatidylinositol-3,4,5-trisphosphate -> AKT3/AKT2/AKT1 (phosphorylation)
AKT3/AKT2/AKT1 -| GSK3B; BAD; CDKN1A (phosphorylation)
GSK3B -| CTNNB1
PPP2R1A group (PPP2R1A, PPP2R1B, PPP2R2B, PPP2R2D, PPP2R2C, PPP2R2A, PPP2CA, PPP2CB) -| STAT1/STAT2 (indirect effect)
PIAS1 -| STAT1/STAT2
YWHAQ group (YWHAQ, YWHAB, YWHAZ, YWHAE, YWHAG, YWHAH, 109245715 [YWHAB_Q_Z]) -| BRAF/RAF1/ARAF
TNF -> TNFRSF1A
TNFRSF1A --- TRADD
TRADD -> TRAF2; FADD
TRAF2 -> CHUK group (indirect effect)
CHUK group -> NFKBIA
FADD -> CASP8
CASP8 -> BID; CASP3
BID -> BAX/109253093 [BAX]/109253096 [BAX]; BAK1
BAK1 -> 109269619 [CYC]
109269619 [CYC] -> CASP9
CASP9 -> CASP3
BAX/109253093 [BAX]/109253096 [BAX] -> 109269619 [CYC]
TP53 => CDKN1A
CDKN1A -| CDK2/CDK4/CDK6
CDK2/CDK4/CDK6 -> RB1
RB1 -+- E2F1/E2F2/E2F3
PSME3 -> the complex of RXRA + NR1H3
the complex of RXRA + NR1H3 => CCND1; CDK4; MYC
the complex of RXRA + PPARA => CCND1; CDK4; MYC
FASLG -> FAS
FAS -> FADD
CFLAR -| CASP8
APAF1 --- CASP9

## Genes
PIK3CB (109259912): phosphatidylinositol 4,5-bisphosphate 3-kinase catalytic subunit beta isoform [K00922; EC 2.7.1.153]
PIK3CD (109274075): phosphatidylinositol 4,5-bisphosphate 3-kinase catalytic subunit delta isoform isoform X1 [K00922; EC 2.7.1.153]
PIK3CA (109275159): phosphatidylinositol 4,5-bisphosphate 3-kinase catalytic subunit alpha isoform [K00922; EC 2.7.1.153]
RNASEL (109254076): 2-5A-dependent ribonuclease isoform X1 [K01165]
APAF1 (109265383): apoptotic protease-activating factor 1 isoform X1 [K02084]
CDK4 (109270390): cyclin-dependent kinase 4 isoform X1 [K02089; EC 2.7.11.22]
CDK6 (109263689): cyclin-dependent kinase 6 [K02091; EC 2.7.11.22]
CTNNB1 (109248805): catenin beta-1 [K02105]
BAD (109246663): bcl2-associated agonist of cell death [K02158]
BAX (109253092): apoptosis regulator BAX [K02159]
109253093: apoptosis regulator BAX [K02159]
109253096: apoptosis regulator BAX [K02159]
CASP3 (109251018): caspase-3 isoform X1 [K02187; EC 3.4.22.56]
CDK2 (109270309): cyclin-dependent kinase 2 isoform X1 [K02206; EC 2.7.11.22]
FADD (109246999): FAS-associated death domain protein [K02373]
NFKB1 (109247385): nuclear factor NF-kappa-B p105 subunit isoform X1 [K02580]
PIK3R2 (109247606): phosphatidylinositol 3-kinase regulatory subunit beta [K02649]
PIK3R3 (109266953): phosphatidylinositol 3-kinase regulatory subunit gamma [K02649]
PIK3R1 (109275060): phosphatidylinositol 3-kinase regulatory subunit alpha isoform X1 [K02649]
HRAS (109259759): GTPase HRas [K02833]
RIPK1 (109249466): receptor-interacting serine/threonine-protein kinase 1 [K02861; EC 2.7.11.1]
GSK3B (109266441): glycogen synthase kinase-3 beta isoform X1 [K03083; EC 2.7.11.26]
SOS1 (109265500): son of sevenless homolog 1 isoform X1 [K03099]
SOS2 (109268505): son of sevenless homolog 2 isoform X1 [K03099]
TNF (109260532): tumor necrosis factor [K03156]
TNFRSF1A (109276143): tumor necrosis factor receptor superfamily member 1A [K03158]
TRADD (109270786): tumor necrosis factor receptor type 1-associated DEATH domain protein isoform X1 [K03171]
TRAF2 (109258781): TNF receptor-associated factor 2 isoform X1 [K03173; EC 2.3.2.27]
TRAF3 (109274594): TNF receptor-associated factor 3 [K03174]
TRAF6 (109279193): TNF receptor-associated factor 6 [K03175; EC 2.3.2.27]
EIF2S1 (109268294): eukaryotic translation initiation factor 2 subunit 1 [K03237]
EIF3E (109277935): translation initiation factor 3 subunit E [K03250]
PPP2R1A (109252915): serine/threonine-protein phosphatase 2A 65 kDa regulatory subunit A alpha isoform [K03456]
PPP2R1B (109278670): serine/threonine-protein phosphatase 2A 65 kDa regulatory subunit A beta isoform isoform X1 [K03456]
PPP2R2B (109246311): serine/threonine-protein phosphatase 2A 55 kDa regulatory subunit B beta isoform isoform X1 [K04354]
PPP2R2D (109256720): serine/threonine-protein phosphatase 2A 55 kDa regulatory subunit B delta isoform isoform X1 [K04354]
PPP2R2C (109269702): protein phosphatase 2, regulatory subunit B, gamma isoform X1 [K04354]
PPP2R2A (109277309): serine/threonine-protein phosphatase 2A 55 kDa regulatory subunit B alpha isoform isoform X1 [K04354]
EGF (109248153): pro-epidermal growth factor isoform X1 [K04357]
EGFR (109267979): epidermal growth factor receptor isoform X1 [K04361; EC 2.7.10.1]
GRB2 (109276940): growth factor receptor-bound protein 2 [K04364]
BRAF (109269114): serine/threonine-protein kinase B-raf isoform X1 [K04365; EC 2.7.11.1]
RAF1 (109257492): RAF proto-oncogene serine/threonine-protein kinase isoform X1 [K04366; EC 2.7.11.1]
MAP2K1 (109262816): dual specificity mitogen-activated protein kinase kinase 1 isoform X1 [K04368; EC 2.7.12.2]
MAP2K2 (109255967): dual specificity mitogen-activated protein kinase kinase 2 isoform X1 [K04369; EC 2.7.12.2]
MAPK1 (109259699): mitogen-activated protein kinase 1 [K04371; EC 2.7.11.24]
MAPK3 (109261343): mitogen-activated protein kinase 3 [K04371; EC 2.7.11.24]
MYC (109273136): myc proto-oncogene protein [K04377]
PPP2CA (109250803): serine/threonine-protein phosphatase 2A catalytic subunit alpha isoform [K04382; EC 3.1.3.16]
PPP2CB (109277271): serine/threonine-protein phosphatase 2A catalytic subunit beta isoform [K04382; EC 3.1.3.16]
FASLG (109252525): tumor necrosis factor ligand superfamily member 6 [K04389]
FAS (109255367): tumor necrosis factor receptor superfamily member 6 [K04390]
CASP8 (109260762): caspase-8 isoform X1 [K04398; EC 3.4.22.61]
CASP9 (109274153): caspase-9 isoform X1 [K04399; EC 3.4.22.62]
TP53 (109245932): cellular tumor antigen p53 [K04451]
AKT3 (109251379): RAC-gamma serine/threonine-protein kinase isoform X1 [K04456; EC 2.7.11.1]
AKT2 (109256570): RAC-beta serine/threonine-protein kinase [K04456; EC 2.7.11.1]
AKT1 (109257810): RAC-alpha serine/threonine-protein kinase isoform X1 [K04456; EC 2.7.11.1]
CHUK (109272766): inhibitor of nuclear factor kappa-B kinase subunit alpha isoform X1 [K04467; EC 2.7.11.10]
CCND1 (109246902): G1/S-specific cyclin-D1 [K04503]
IFNG (109270472): interferon gamma [K04687]
STAT3 (109258518): signal transducer and activator of transcription 3 isoform X1 [K04692]
IRF9 (109254992): interferon regulatory factor 9 isoform X1 [K04693]
SOCS3 (109276855): suppressor of cytokine signaling 3 isoform X1 [K04696]
PIAS1 (109262788): E3 SUMO-protein ligase PIAS1 isoform X1 [K04706; EC 2.3.2.-]
CFLAR (109260755): CASP8 and FADD-like apoptosis regulator isoform X1 [K04724]
BID (109276279): BH3-interacting domain death agonist [K04726]
NFKBIA (109253320): NF-kappa-B inhibitor alpha [K04734]
RELA (109246747): transcription factor p65 isoform X1 [K04735]
IFNAR1 (109249714): interferon alpha/beta receptor 1 [K05130]
IFNAR2 (109249711): interferon alpha/beta receptor 2 isoform X1 [K05131]
TLR3 (109250994): toll-like receptor 3 [K05401]
TBK1 (109270431): serine/threonine-protein kinase TBK1 isoform X1 [K05410; EC 2.7.11.10]
IRF3 (109253050): interferon regulatory factor 3 isoform X1 [K05411]
109247112: interferon alpha [K05414]
109247120: interferon alpha [K05414]
109247123: interferon alpha [K05414]
109261306: interferon alpha [K05414]
109261307: interferon alpha [K05414]
IFNB1 (109247124): interferon beta [K05415]
TICAM1 (109255994): TIR domain-containing adapter molecule 1 [K05842]
CLDN20 (109245334): claudin [K06087]
CLDN7 (109245974): claudin [K06087]
CLDN34 (109248276): claudin [K06087]
109248354: claudin [K06087]
CLDN14 (109249772): claudin [K06087]
CLDN15 (109250533): claudin [K06087]
CLDN3 (109250603): claudin [K06087]
CLDN4 (109250605): claudin [K06087]
109251043: claudin [K06087]
109251044: claudin [K06087]
CLDN19 (109254900): claudin [K06087]
CLDN5 (109258655): claudin [K06087]
CLDN2 (109258691): claudin [K06087]
CLDN18 (109259731): claudin [K06087]
CLDN8 (109260487): claudin [K06087]
CLDN17 (109260493): claudin [K06087]
CLDN11 (109262127): claudin [K06087]
CLDN12 (109263665): claudin [K06087]
CLDN10 (109264154): claudin [K06087]
CLDN1 (109275312): claudin [K06087]
CLDN16 (109275313): claudin [K06087]
CLDN23 (109277239): claudin [K06087]
CLDN9 (109278202): claudin [K06087]
CLDN6 (109278205): claudin [K06087]
CLDN25 (109278740): claudin [K06087]
OCLN (109275040): occludin [K06088]
CD81 (109259403): CD81 antigen [K06508]
RB1 (109265951): retinoblastoma-associated protein isoform X1 [K06618]
E2F3 (109252691): transcription factor E2F3 isoform X1 [K06620]
CDKN1A (109271531): cyclin-dependent kinase inhibitor 1 [K06625]
YWHAE (109255159): 14-3-3 protein epsilon isoform X1 [K06630]
PSME3 (109258540): proteasome activator subunit 3 (PA28 gamma) [K06698]
IKBKB (109262264): inhibitor of nuclear factor kappa-B kinase subunit beta isoform X1 [K07209; EC 2.7.11.10]
IKBKG (109261148): NF-kappa-B essential modulator [K07210]
109261721: NF-kappa-B essential modulator-like [K07210]
IKBKE (109257640): inhibitor of nuclear factor kappa-B kinase subunit epsilon isoform X1 [K07211; EC 2.7.11.10]
PPARA (109265727): peroxisome proliferator-activated receptor alpha [K07294]
KRAS (109268745): GTPase KRas isoform X1 [K07827]
NRAS (109272105): GTPase NRas [K07828]
RXRA (109258269): retinoic acid receptor RXR-alpha isoform X1 [K08524]
NR1H3 (109245119): liver X receptor alpha [K08536]
109269619: cytochrome c [K08738]
ARAF (109248156): serine/threonine-protein kinase A-Raf [K08845; EC 2.7.11.1]
E2F2 (109274297): transcription factor E2F2 [K09389]
IRF7 (109259807): interferon regulatory factor 7 isoform X1 [K09447]
JAK1 (109266731): tyrosine-protein kinase JAK1 [K11217; EC 2.7.10.2]
TYK2 (109254113): non-receptor tyrosine-protein kinase TYK2 isoform X1 [K11219; EC 2.7.10.2]
STAT1 (109274693): signal transducer and activator of transcription 1-alpha/beta [K11220]
STAT2 (109270329): signal transducer and activator of transcription 2 isoform X1 [K11221]
LDLR (109254084): low-density lipoprotein receptor [K12473]
RIGI (109252056): probable ATP-dependent RNA helicase DDX58 isoform X1 [K12646; EC 5.6.2.6]
MAVS (109274754): mitochondrial antiviral-signaling protein isoform X1 [K12648]
CXCL10 (109277489): C-X-C motif chemokine 10 [K12671]
SCARB1 (109277768): scavenger receptor class B member 1 isoform X1 [K13885]
BAK1 (109271451): bcl-2 homologous antagonist/killer [K14021]
OAS1 (109277626): 2'-5'-oligoadenylate synthase 1 [K14216; EC 2.7.7.84]
OAS3 (109277795): LOW QUALITY PROTEIN: 2'-5'-oligoadenylate synthase 3 [K14216; EC 2.7.7.84]
109249666: interferon-induced GTP-binding protein Mx [K14754]
109249807: interferon-induced GTP-binding protein Mx [K14754]
RSAD2 (109269065): radical S-adenosyl methionine domain-containing protein 2 [K15045]
EIF2AK2 (109265829): interferon-induced, double-stranded RNA-activated protein kinase isoform X1 [K16195; EC 2.7.11.1]
109245715: 14-3-3 protein beta/theta/zeta [K16197]
YWHAQ (109268802): 14-3-3 protein theta isoform X1 [K16197]
YWHAB (109272389): 14-3-3 protein beta/alpha [K16197]
YWHAZ (109277999): 14-3-3 protein zeta/delta [K16197]
YWHAG (109250570): 14-3-3 protein gamma [K16198]
YWHAH (109253631): 14-3-3 protein eta [K16198]
E2F1 (109272548): transcription factor E2F1 isoform X1 [K17454]

The pathway described above: Hepatitis C - Panthera pardus (leopard)
KEGG pathway ppad05160
Class: Human Diseases > Infectious disease: viral
